AGORA2 Bifidobacterium scardovii JCM 12489: Folate metabolism
Organism: Bifidobacterium scardovii JCM 12489
20 reactions and 13 genes.

- chorismate + L-glutamine -> 4-amino-4-deoxychorismate + L-glutamate in the cytosol. 4-amino-4-deoxychorismate synthase (EC 2.6.1.85), encoded by g.239975.CDS.291 or g.239975.CDS.1790.
- ATP + Dihydropteroate + L-glutamate -> ADP + 7,8-Dihydrofolate + H+ + phosphate in the cytosol. dihydrofolate synthase (EC 6.3.2.12), encoded by g.239975.CDS.1434 and g.239975.CDS.1434.
- 7,8-Dihydrofolate + NADP+ <-> Folate + NADPH in the cytosol. dihydrofolate reductase (EC 1.5.1.3), encoded by g.239975.CDS.182.
- 7,8-Dihydrofolate + H+ + NADPH <-> NADP+ + 5,6,7,8-Tetrahydrofolate in the cytosol. Dihydrofolate Reductase (EC 1.5.1.3), encoded by g.239975.CDS.182.
- ATP + L-glutamate + 5,6,7,8-Tetrahydrofolate -> ADP + H+ + phosphate + Tetrahydrofolyl-[Glu](2) in the cytosol. TetrahydrofolateL-glutamate gamma-ligase (ADP-forming) (EC 6.3.2.17), encoded by g.239975.CDS.1434 and g.239975.CDS.1434.
- ATP + Formate + 5,6,7,8-Tetrahydrofolate -> 10-Formyltetrahydrofolate + ADP + phosphate in the cytosol. Formate-Tetrahydrofolate Ligase (EC 6.3.2.17), encoded by g.239975.CDS.357.
- 10-Formyltetrahydrofolate + ATP + 4 L-glutamate -> 10-formyltetrahydrofolate-[Glu](5) + ADP + 3 H2O + H+ + phosphate in the cytosol. Folylpolyglutamate Synthetase (10Fthf) (EC 6.3.2.17), encoded by g.239975.CDS.1434 and g.239975.CDS.1434.
- H2O + 5,10-Methenyltetrahydrofolate <-> 10-Formyltetrahydrofolate + H+ in the cytosol. Methenyltetrahydrofolate Cyclohydrolase (EC 3.5.4.9), encoded by g.239975.CDS.357 or (g.239975.CDS.350 and g.239975.CDS.350).
- 5-Formiminotetrahydrofolate + L-glutamate <-> N-Formimidoyl-L-glutamate + H+ + 5,6,7,8-Tetrahydrofolate in the cytosol. Glutamate formiminotransferase (EC 2.1.2.5) @ Glutamate formyltransferase, encoded by g.239975.CDS.351.
- 7,8-dihydroneopterin 3-triphosphate(4-) + 3 H2O -> Dihydroneopterin + 2 H+ + 3 phosphate in the cytosol. alkaline phosphatase (Dihydroneopterin) (EC 3.1.3.1), encoded by g.239975.CDS.2181.
- 2-Amino-4-hydroxy-6-hydroxymethyl-7,8-dihydropteridine + 4-Aminobenzoate -> Dihydropteroate + H2O in the cytosol. dihydropteroate synthase (EC 2.5.1.15), encoded by g.239975.CDS.2461.
- 5-formyltetrahydrofolate(2-) + ATP -> ADP + 5,10-Methenyltetrahydrofolate + phosphate in the cytosol. 5-Formethyltetrahydrofolate Cyclo-Ligase (EC 6.3.3.2), encoded by g.239975.CDS.464.
- 5,10-Methylenetetrahydrofolate + NADP+ <-> 5,10-Methenyltetrahydrofolate + NADPH in the cytosol. Methylenetetrahydrofolate Dehydrogenase (NADP) (EC 1.5.1.5), encoded by g.239975.CDS.350 and g.239975.CDS.350.
- 2-Amino-4-hydroxy-6-hydroxymethyl-7,8-dihydropteridine + ATP -> 2-Amino-4-hydroxy-6-hydroxymethyl-7,8-dihydropteridine diphosphate + AMP + H+ in the cytosol. 2-amino-4-hydroxy-6-hydroxymethyldihydropteridine diphosphokinase (EC 2.7.6.3), encoded by g.239975.CDS.2038.
- 2-Amino-4-hydroxy-6-hydroxymethyl-7,8-dihydropteridine diphosphate + 4-Aminobenzoate -> Dihydropteroate + Diphosphate in the cytosol. dihydropteroate synthase (EC 2.5.1.15), encoded by g.239975.CDS.2461.
- 5-Methyltetrahydrofolate + NADP+ <-> 2 H+ + 5,10-Methylenetetrahydrofolate + NADPH in the cytosol. methylenetetrahydrofolate reductase NADPH2 (EC 1.5.1.20), encoded by g.239975.CDS.1997.
- GTP + H2O -> Formamidopyrimidine nucleoside triphosphate in the cytosol. GTP 7, 8-8, 9-Dihydrolase (EC 3.5.4.16), encoded by g.239975.CDS.2540.
- Formamidopyrimidine nucleoside triphosphate + H2O -> 2,5-Diaminopyrimidine nucleoside triphosphate + Formate + H+ in the cytosol. Formamidopyrimidine Nucleoside Triphosphate 7, 8-8, 9-Dihydrolase (EC 3.5.4.16), encoded by g.239975.CDS.2540.
- 2,5-Diaminopyrimidine nucleoside triphosphate -> 2,5-Diamino-6-(5-triphosphoryl-3,4-trihydroxy-2-oxopentyl)- amino-4-oxopyrimidine in the cytosol. GTP 7, 8-8, 9-Dihydrolase (EC 3.5.4.16), encoded by g.239975.CDS.2540.
- 7,8-dihydroneopterin 3-triphosphate(4-) + H2O -> 2,5-Diamino-6-(5-triphosphoryl-3,4-trihydroxy-2-oxopentyl)- amino-4-oxopyrimidine in the cytosol. 2-Amino-4-Hydroxy-6- (Erythro-1, 2, 3-Trihydroxypropyl) Dihydropteridine Triphosphate 7, 8-8, 9-Dihydrolase (EC 3.5.4.16), encoded by g.239975.CDS.2540.